Pathway: Polycomb repressive complex - Oncorhynchus nerka (sockeye salmon)
KEGG pathway one03083
Organism: Oncorhynchus nerka (sockeye salmon) (Eukaryotes > Animals > Fishes > other Teleostei)
Projected from a reference pathway through KEGG orthologs, so not all of it need apply to this organism.
Class: Genetic Information Processing > Chromosome

[Genes]
* skp1 (115105286): S-phase kinase-associated protein 1 [K03094]
* 115136185: S-phase kinase-associated protein 1 [K03094]
* 115131733: casein kinase II subunit beta [K03115]
* 115104263: histone acetyltransferase p300-like isoform X1 [K04498; EC 2.3.1.48]
* 115110408: histone acetyltransferase p300-like isoform X1 [K04498; EC 2.3.1.48]
* 115113829: histone acetyltransferase p300-like [K04498; EC 2.3.1.48]
* 115144480: LOW QUALITY PROTEIN: histone acetyltransferase p300-like [K04498; EC 2.3.1.48]
* 115113157: transcription factor Dp-1-like isoform X1 [K04683]
* 115121701: probable histone deacetylase 1-B [K06067; EC 3.5.1.98]
* 115138413: histone deacetylase 1 [K06067; EC 3.5.1.98]
* 115139508: histone deacetylase 2 [K06067; EC 3.5.1.98]
* 115146310: probable histone deacetylase 1-B [K06067; EC 3.5.1.98]
* 115101435: ubiquitin-conjugating enzyme E2 D2 [K06689; EC 2.3.2.23]
* ube2d4 (115111608): ubiquitin-conjugating enzyme E2 D4 isoform X1 [K06689; EC 2.3.2.23]
* 115113182: ubiquitin-conjugating enzyme E2 D4-like [K06689; EC 2.3.2.23]
* ube2d1b (115115406): ubiquitin-conjugating enzyme E2 D4-like [K06689; EC 2.3.2.23]
* ube2d2 (115118659): ubiquitin-conjugating enzyme E2 D2 [K06689; EC 2.3.2.23]
* 115124839: ubiquitin-conjugating enzyme E2 D2 [K06689; EC 2.3.2.23]
* 115125783: ubiquitin-conjugating enzyme E2 D3-like isoform X1 [K06689; EC 2.3.2.23]
* 115129373: ubiquitin-conjugating enzyme E2 D2-like isoform X1 [K06689; EC 2.3.2.23]
* 115130600: ubiquitin-conjugating enzyme E2 D2-like isoform X1 [K06689; EC 2.3.2.23]
* 115135046: ubiquitin-conjugating enzyme E2 D4-like [K06689; EC 2.3.2.23]
* 115135518: ubiquitin-conjugating enzyme E2 D2 [K06689; EC 2.3.2.23]
* 115140049: ubiquitin-conjugating enzyme E2 D4 isoform X1 [K06689; EC 2.3.2.23]
* 115142728: ubiquitin carboxyl-terminal hydrolase BAP1-like [K08588; EC 3.4.19.12]
* 115143108: ubiquitin carboxyl-terminal hydrolase BAP1-like isoform X1 [K08588; EC 3.4.19.12]
* 115138236: transcriptional repressor protein YY1-like [K09201]
* 115146457: transcriptional repressor protein YY1-like isoform X1 [K09201]
* e2f6 (115139648): transcription factor E2F6 [K09390]
* 115110712: forkhead box protein K2-like [K09404]
* foxk2a (115144132): forkhead box protein K2-like isoform X1 [K09404]
* ogt.1 (115129195): UDP-N-acetylglucosamine--peptide N-acetylglucosaminyltransferase 110 kDa subunit isoform X1 [K09667; EC 2.4.1.255]
* 115130084: UDP-N-acetylglucosamine--peptide N-acetylglucosaminyltransferase 110 kDa subunit-like [K09667; EC 2.4.1.255]
* 115105816: lysine-specific demethylase 2B-like isoform X1 [K10276; EC 1.14.11.27]
* 115111514: lysine-specific demethylase 2B-like isoform X1 [K10276; EC 1.14.11.27]
* 115124675: lysine-specific demethylase 2B-like isoform X1 [K10276; EC 1.14.11.27]
* 115129464: lysine-specific demethylase 2A-like isoform X1 [K10276; EC 1.14.11.27]
* 115130050: lysine-specific demethylase 2A-like [K10276; EC 1.14.11.27]
* kdm2aa (115137354): LOW QUALITY PROTEIN: lysine-specific demethylase 2A-like [K10276; EC 1.14.11.27]
* 115139949: lysine-specific demethylase 2B-like isoform X1 [K10276; EC 1.14.11.27]
* 115145773: lysine-specific demethylase 2A-like isoform X1 [K10276; EC 1.14.11.27]
* 115129005: E3 ubiquitin-protein ligase RING2-A-like isoform X1 [K10695; EC 2.3.2.27]
* 115132741: E3 ubiquitin-protein ligase RING2-A-like isoform X1 [K10695; EC 2.3.2.27]
* rbbp7 (115115160): LOW QUALITY PROTEIN: histone-binding protein RBBP7-like [K10752]
* ezh2 (115105003): histone-lysine N-methyltransferase EZH2 isoform X1 [K11430; EC 2.1.1.356]
* 115116302: histone-lysine N-methyltransferase EZH2-like isoform X1 [K11430; EC 2.1.1.356]
* cbx4 (115103824): E3 SUMO-protein ligase CBX4 [K11452; EC 2.3.2.-]
* 115142615: E3 SUMO-protein ligase CBX4 [K11452; EC 2.3.2.-]
* cbx6a (115124921): chromobox protein 6 [K11453]
* 115101218: polyhomeotic-like protein 1 [K11456]
* 115128346: polyhomeotic-like protein 1 isoform X1 [K11456]
* phc3a (115102823): polyhomeotic-like protein 3 [K11458]
* 115121499: polyhomeotic-like protein 3 [K11458]
* 115118148: sex comb on midleg-like protein 2 [K11465]
* 115109689: YY1-associated factor 2 [K11468]
* 115137069: RING1 and YY1-binding protein B-like [K11469]
* 115112703: polycomb group RING finger protein 6 [K11470]
* pcgf6 (115135184): polycomb group RING finger protein 6 [K11470]
* 115132018: putative Polycomb group protein ASXL1 isoform X1 [K11471]
* 115138841: putative Polycomb group protein ASXL2 [K11471]
* 115109677: aurora kinase B-like isoform X1 [K11479; EC 2.7.11.1]
* 115115577: aurora kinase B-like [K11479; EC 2.7.11.1]
* 115129525: polycomb group RING finger protein 1 isoform X1 [K11487]
* 115130751: polycomb group RING finger protein 3 [K11488]
* 115144364: polycomb group RING finger protein 5-B-like isoform X1 [K11489]
* 115116331: chromobox protein homolog 3-like isoform X1 [K11586]
* cbx3b (115117680): chromobox protein homolog 3-like [K11586]
* 115119031: chromobox protein homolog 3-like isoform X1 [K11586]
* dcaf7 (115106705): DDB1- and CUL4-associated factor 7 [K11805]
* 115110784: DDB1- and CUL4-associated factor 7 [K11805]
* 115106503: ubiquitin carboxyl-terminal hydrolase 45-like [K11844; EC 3.4.19.12]
* usp16 (115121575): ubiquitin carboxyl-terminal hydrolase 16-like [K11844; EC 3.4.19.12]
* 115141396: ubiquitin carboxyl-terminal hydrolase 45-like isoform X1 [K11844; EC 3.4.19.12]
* tex10 (115127076): pre-rRNA-processing protein IPI1 [K14827]
* 115121975: host cell factor 1-like isoform X1 [K14966]
* 115137450: host cell factor 1-like isoform X1 [K14966]
* 115104148: histone-lysine N-methyltransferase EZH1-like isoform X1 [K17451; EC 2.1.1.356]
* 115110290: histone-lysine N-methyltransferase EZH1-like isoform X1 [K17451; EC 2.1.1.356]
* 115106979: zinc finger protein AEBP2-like isoform X1 [K17452]
* 115105548: autism susceptibility gene 2 protein-like isoform X1 [K23214]
* 115135902: autism susceptibility gene 2 protein-like isoform X1 [K23214]
* 115129887: BCL-6 corepressor-like [K23215]
* 115111749: autism susceptibility gene 2 protein-like isoform X1 [K26254]
* 115124832: autism susceptibility gene 2 protein homolog isoform X1 [K26254]
* 115102155: methyl-CpG-binding domain protein 5-like isoform X1 [K26585]
* 115131925: methyl-CpG-binding domain protein 5-like [K26585]
